# Naphthalene degradation - Nordella sp. HKS 07
KEGG pathway noh00626
Organism: Nordella sp. HKS 07 (Prokaryotes > Bacteria > Alphaproteobacteria > Nordella)
Genes are placed on KEGG's reference pathway by orthology. The organism may not use every step.
Class: Metabolism > Xenobiotics biodegradation and metabolism

## Reactions
  Naphthalene => cis-1,2-Dihydronaphthalene-1,2-diol. Naphthalene + Oxygen + NADH + H+ <=> cis-1,2-Dihydronaphthalene-1,2-diol + NAD+ (R02968, EC 1.14.12.12). Catalysed by naphthalene 1,2-dioxygenase ferredoxin reductase component: G5V57_28305.
  Salicylate => 2,5-Dihydroxybenzoate. Salicylate + NADH + Oxygen + H+ <=> 2,5-Dihydroxybenzoate + NAD+ + H2O (R07709, EC 1.14.13.172). Catalysed by naphthalene 1,2-dioxygenase ferredoxin reductase component: G5V57_28305.
  Salicylate => 2,5-Dihydroxybenzoate. Salicylate + NADPH + Oxygen + H+ <=> 2,5-Dihydroxybenzoate + NADP+ + H2O (R07710, EC 1.14.13.172). Catalysed by naphthalene 1,2-dioxygenase ferredoxin reductase component: G5V57_28305.
  1-Methylnaphthalene => cis-1,2-Dihydroxy-1,2-dihydro-8-methylnaphthalene. 1-Methylnaphthalene + Oxygen + NADH + H+ <=> cis-1,2-Dihydroxy-1,2-dihydro-8-methylnaphthalene + NAD+ (R06909, EC 1.14.12.12). Catalysed by naphthalene 1,2-dioxygenase ferredoxin reductase component: G5V57_28305.
  1-Hydroxymethylnaphthalene => 1-Naphthaldehyde. 1-Hydroxymethylnaphthalene + NAD+ <=> 1-Naphthaldehyde + NADH + H+ (R06917, EC 1.1.1.1). Catalysed by S-(hydroxymethyl)glutathione dehydrogenase / alcohol dehydrogenase: G5V57_12160, G5V57_17160, G5V57_33050, G5V57_33805; alcohol dehydrogenase, propanol-preferring: G5V57_06805, G5V57_12000, G5V57_18600, G5V57_24915.
  (2-Naphthyl)methanol => 2-Naphthaldehyde. (2-Naphthyl)methanol + NAD+ <=> 2-Naphthaldehyde + NADH + H+ (R06927, EC 1.1.1.1). Catalysed by S-(hydroxymethyl)glutathione dehydrogenase / alcohol dehydrogenase: G5V57_12160, G5V57_17160, G5V57_33050, G5V57_33805; alcohol dehydrogenase, propanol-preferring: G5V57_06805, G5V57_12000, G5V57_18600, G5V57_24915.
  (2-Naphthyl)methanol => cis-1,2-Dihydroxy-1,2-dihydro-7-hydroxymethylnaphthalene. (2-Naphthyl)methanol + Oxygen + NADH + H+ <=> cis-1,2-Dihydroxy-1,2-dihydro-7-hydroxymethylnaphthalene + NAD+ (R06930, EC 1.14.12.12). Catalysed by naphthalene 1,2-dioxygenase ferredoxin reductase component: G5V57_28305.
  2-Methylnaphthalene => cis-1,2-Dihydroxy-1,2-dihydro-7-methylnaphthalene. 2-Methylnaphthalene + Oxygen + NADH + H+ <=> cis-1,2-Dihydroxy-1,2-dihydro-7-methylnaphthalene + NAD+ (R06937, EC 1.14.12.12). Catalysed by naphthalene 1,2-dioxygenase ferredoxin reductase component: G5V57_28305.
